Arginine biosynthesis in Methylocaldum marinum S8

Genome GCF_003584645.1 (Gammaproteobacteria); 11 of 12 orthologous groups present.

- ArgA, N-acetylglutamate synthase (COG1246; EC 2.3.1.1): sS8_RS11245 (WP_119629723.1, 446 aa)
- ArgJ, Glutamate N-acetyltransferase (ornithine transacetylase) (COG1364; EC 2.3.1.1;EC 2.3.1.35): sS8_RS22505 (WP_119631732.1, 403 aa)
- ArgB, N-acetylglutamate kinase (COG0548; EC 2.7.2.8): sS8_RS11245 (WP_119629723.1, 446 aa), sS8_RS20305 (WP_119631356.1, 302 aa)
- ArgC, N-acetyl-gamma-glutamylphosphate reductase (COG0002; EC 1.2.1.38): sS8_RS09965 (WP_119629515.1, 343 aa)
- ArgD, Acetylornithine aminotransferase (COG4992; EC 2.6.1.11;EC 2.6.1.17): sS8_RS11400 (WP_119629749.1, 462 aa), sS8_RS20885 (WP_119631453.1, 395 aa), sS8_RS29535 (WP_170161032.1, 694 aa)
- ArgE, Acetylornithine deacetylase (COG0624; EC 3.5.1.16): sS8_RS07575 (WP_119629116.1, 376 aa), sS8_RS11250 (WP_119629724.1, 388 aa), sS8_RS23570 (WP_119631914.1, 470 aa)
- CarA, Carbamoylphosphate synthase small subunit (COG0505; EC 6.3.5.5): sS8_RS08145 (WP_119629223.1, 386 aa)
- CarB, Carbamoylphosphate synthase large subunit (COG0458; EC 6.3.5.5): sS8_RS08140 (WP_119629222.1, 1074 aa)
- ArgF, Ornithine carbamoyltransferase (COG0078; EC 2.1.3.3): sS8_RS20890 (WP_119631454.1, 299 aa)
- ArgG, Argininosuccinate synthase (COG0137; EC 6.3.4.5): sS8_RS13410 (WP_119630070.1, 408 aa)
- ArgH, Argininosuccinate lyase (COG0165; EC 4.3.2.1): sS8_RS19415 (WP_119631208.1, 465 aa)
Not found in this genome: ArgD (COG0160)
